DNAJB12: predicted functional interactions
Reactome functional interaction network. Organism: Homo sapiens.

- DNAJB12 has a predicted functional interaction (classifier score) with DERL1 (0.89), DNAJB14 (0.93), HSPA5 (0.92), RNF5 (0.89), SGTA (0.88).